Exopolysaccharide biosynthesis - Methylocystis sp. MJC1
KEGG pathway memc00543
Organism: Methylocystis sp. MJC1 (Prokaryotes > Bacteria > Alphaproteobacteria > Methylocystis)
Derived from the reference map by orthology, which does not show that the pathway is active here.
Only part of this genome's gene assignments is listed here.
Class: Metabolism > Glycan biosynthesis and metabolism

Extracellular polysaccharides or exopolysaccharides (EPS) are diverse macromolecules synthesized by microorganisms and secreted into the surrounding environment. Major parts of biofilms for bacterial communities are formed by exopolysaccharides, such as colonic acid, alginate, Psl polysaccharide, poly-N-acetyl-glucosamine and vibrio polysaccharide. Other examples of EPSs include amylovoran and stewartan in plant-pathogenic bacteria, as well as industrially used xanthan.

## Genes
* cysE (OGR47_04745): (GenBank) serine O-acetyltransferase [K00640; EC 2.3.1.30]
* cysE (OGR47_11005): (GenBank) serine O-acetyltransferase [K00640; EC 2.3.1.30]
* cysE (OGR47_14040): (GenBank) serine O-acetyltransferase [K00640; EC 2.3.1.30]
* OGR47_15840: serine acetyltransferase [K00640; EC 2.3.1.30]
